2094119.3 (emmamglass/ProbioticsAndWomensHealth): genome-scale metabolic model of Mycobacterium basiliense
File 2094119.3.sbml in the GitHub repository emmamglass/ProbioticsAndWomensHealth.

The model has 1519 reactions, 1662 metabolites and 1810 genes. Metabolites by compartment: cytosol 1614, extracellular 48.
The model file names no subsystems; reactions are grouped by the subsystem or pathway that their identifiers have in BiGG, VMH, KEGG or MetaCyc, so a group may be only a fragment of its pathway.

Subsystems (reactions, genes):
- Reactions with no subsystem: 111, 208
- Purine metabolism: 87, 149
- Exchange and demand reactions: 49, 0
- Porphyrin and chlorophyll metabolism: 48, 61
- Pyrimidine metabolism: 46, 60
- Fatty acid biosynthesis: 43, 86
- Transport: 41, 0
- Arginine and proline metabolism: 36, 59
- Cysteine and methionine metabolism: 31, 40
- Glycine, serine and threonine metabolism: 31, 60
- Phenylalanine metabolism: 30, 95
- Metabolism of xenobiotics by cytochrome P450: 29, 17
- Ubiquinone and other terpenoid-quinone biosynthesis: 28, 57
- Glycolysis / Gluconeogenesis: 27, 75
- Fatty acid elongation: 26, 63
- Glycerophospholipid metabolism: 24, 34
- Alanine, aspartate and glutamate metabolism: 23, 39
- Valine, leucine and isoleucine degradation: 21, 107
- Tyrosine metabolism: 21, 23
- Benzoate degradation: 20, 52
- Nicotinate and nicotinamide metabolism: 20, 28
- Phenylalanine, tyrosine and tryptophan biosynthesis: 18, 25
- Valine, leucine and isoleucine biosynthesis: 17, 17
- Steroid hormone biosynthesis: 17, 15
- Methane metabolism: 17, 36
- Starch and sucrose metabolism: 17, 28
- Folate biosynthesis: 16, 20
- Tryptophan metabolism: 16, 39
- Pentose phosphate pathway: 16, 25
- Glyoxylate and dicarboxylate metabolism: 15, 43
- Amino sugar and nucleotide sugar metabolism: 15, 20
- Terpenoid backbone biosynthesis: 15, 17
- Pyruvate metabolism: 15, 39
- One carbon pool by folate: 15, 14
- Histidine metabolism: 14, 32
- Pantothenate and CoA biosynthesis: 13, 19
- Citrate cycle (TCA cycle): 13, 24
- Biosynthesis of 12-, 14- and 16-membered macrolides: 12, 8
- Fructose and mannose metabolism: 12, 17
- Vitamin B6 metabolism: 12, 9
- Steroid biosynthesis: 12, 4
- Fatty Acid Degradation: 11, 120
- Lysine biosynthesis: 11, 28
- Glutathione metabolism: 11, 19
- Chlorocyclohexane and chlorobenzene degradation: 10, 17
- Limonene and pinene degradation: 10, 65
- Drug metabolism - other enzymes: 10, 13
- Riboflavin metabolism: 10, 12
- beta-Alanine metabolism: 9, 81
- Chloroalkane and chloroalkene degradation: 9, 32
- Sulfur metabolism: 8, 27
- Glycerolipid metabolism: 8, 51
- Geraniol degradation: 8, 44
- Aminobenzoate degradation: 8, 18
- Drug metabolism - cytochrome P450: 8, 20
- Butanoate metabolism: 8, 17
- Thiamine metabolism: 8, 8
- Pentose and glucuronate interconversions: 8, 19
- Streptomycin biosynthesis: 8, 14
- Selenocompound metabolism: 7, 24
- Steroid degradation: 7, 24
- Galactose metabolism: 7, 21
- alpha-Linolenic acid metabolism: 7, 9
- Fluorobenzoate degradation: 7, 7
- Peptidoglycan biosynthesis: 6, 10
- Caprolactam degradation: 6, 27
- Biotin metabolism: 6, 12
- Sesquiterpenoid and triterpenoid biosynthesis: 6, 5
- Naphthalene degradation: 6, 14
- Taurine and hypotaurine metabolism: 6, 7
- Propanoate metabolism: 6, 9
- Lysine degradation: 6, 13
- Xylene degradation: 6, 4
- Glucosinolate biosynthesis: 6, 1
- Lipopolysaccharide biosynthesis: 5, 5
- Ascorbate and aldarate metabolism: 5, 14
- Biosynthesis of unsaturated fatty acids: 5, 38
- Nitrogen metabolism: 5, 18
- Toluene degradation: 5, 12
- Monoterpenoid biosynthesis: 5, 6
- C5-Branched dibasic acid metabolism: 5, 10
- Biosynthesis of type II polyketide products: 5, 4
- Primary bile acid biosynthesis: 5, 6
- Synthesis and degradation of ketone bodies: 4, 7
- Arachidonic acid metabolism: 4, 2
- Polycyclic aromatic hydrocarbon degradation: 4, 6
- Tetracycline biosynthesis: 4, 4
- D-Arginine and D-ornithine metabolism: 4, 10
- Carotenoid biosynthesis: 4, 5
- Carbon fixation pathways in prokaryotes: 4, 5
- fatty acid beta-oxidation II (peroxisome): 3, 40
- Styrene degradation: 3, 12
- D-Glutamine and D-glutamate metabolism: 3, 4
- Biosynthesis of ansamycins: 3, 5
- Tropane, piperidine and pyridine alkaloid biosynthesis: 3, 3
- Retinol metabolism: 3, 15
- Sphingolipid metabolism: 3, 12
- Penicillin and cephalosporin biosynthesis: 3, 5
- Inositol phosphate metabolism: 3, 4
- Cyanoamino acid metabolism: 3, 6
- Phosphonate and phosphinate metabolism: 3, 4
- Carbon fixation in photosynthetic organisms: 3, 4
- phytyl diphosphate biosynthesis: 3, 1
- D-Alanine metabolism: 3, 6
- Novobiocin biosynthesis: 3, 1
- Biosynthesis of type II polyketide backbone: 3, 1
- molybdenum cofactor biosynthesis: 2, 8
- Ether lipid metabolism: 2, 10
- Aminoacyl-tRNA biosynthesis: 2, 5
- Phenylpropanoid biosynthesis: 2, 7
- Puromycin biosynthesis: 2, 2
- Bisphenol degradation: 2, 3
- Polyketide sugar unit biosynthesis: 2, 1
- Atrazine degradation: 2, 1
- capsaicin biosynthesis: 2, 0
- bile acid 7alpha-dehydroxylation: 1, 1
- unsaturated, even numbered fatty acid beta-oxidation: 1, 32
- Lipoic acid metabolism: 1, 1
- N-Glycan biosynthesis: 1, 7
- pyruvate fermentation to acetate and lactate I: 1, 12
- superpathway of cytosolic glycolysis (plants), pyruvate dehydrogenase and TCA cycle: 1, 7
- L-lysine degradation VI: 1, 1
- beta-alanine biosynthesis II: 1, 4
- methanol oxidation to carbon dioxide: 1, 2
- Ethylbenzene degradation: 1, 6
- Biosynthesis of vancomycin group antibiotics: 1, 1
- Butirosin and neomycin biosynthesis: 1, 2
- citrate lyase activation: 1, 1
- lactose degradation II: 1, 2
- glycine betaine biosynthesis IV (from glycine): 1, 1
- cyanate degradation: 1, 5
- acetyl-CoA fermentation to butanoate II: 1, 3
- Clavulanic acid biosynthesis: 1, 1
- Nitrotoluene degradation: 1, 1
- superpathway of seleno-compound metabolism: 1, 4
- 4-hydroxyphenylacetate degradation: 1, 1
- Biosynthesis of siderophore group nonribosomal peptides: 1, 2
- superpathway of (Kdo)2-lipid A biosynthesis: 1, 1
- sulfide oxidation III (persulfide dioxygenase): 1, 1
- gallate degradation II: 1, 2
- phenazine-1-carboxylate biosynthesis: 1, 1
- nylon-6 oligomer degradation: 1, 1
- enterobacterial common antigen biosynthesis: 1, 1
- Dioxin degradation: 1, 1
- L-methionine biosynthesis IV (archaea): 1, 0
- anaerobic aromatic compound degradation (Thauera aromatica): 1, 0
- iron reduction and absorption: 1, 0
- 1,3-propanediol biosynthesis (engineered): 1, 0

Biomass reaction Biomass Reaction: 0.4 Protein biosynthesis + 0.15 RNA transcription + 0.05 DNA replication + 0.05 Lipid + 0.2 Cofactor Pool + 20 H2O + 20 ATP => Biomass + 20 ADP + 20 Phosphate